One subsystem of AGORA2 Succinatimonas hippei YIT 12066, a genome-scale metabolic model of Succinatimonas hippei YIT 12066, version 2.01: 30 reactions and 19 genes.

reaction | equation | compartment | EC | gene rule | PMID
3-deoxy-D-manno-octulosonic-acid 8-phosphate synthease, reversible | D-Arabinose 5-phosphate + H2O + Phosphoenolpyruvate ⇌ 3-Deoxy-D-manno-octulosonate 8-phosphate + phosphate | cytosol | 2.5.1.55 | 762983.3.peg.1141 | -
3-deoxy-manno-octulosonate-8-phosphatase | H2O + 3-Deoxy-D-manno-octulosonate 8-phosphate → 3-Deoxy-D-manno-2-octulosonate + phosphate | cytosol | 3.1.3.45 | 762983.3.peg.1517 | -
3-deoxy-manno-octulosonate cytidylyltransferase | CTP + 3-Deoxy-D-manno-2-octulosonate → CMP-3-deoxy-D-manno-octulosonate + Diphosphate | cytosol | 2.7.7.38 | 762983.3.peg.1742 | -
3-deoxy-D-manno-octulosonic acid transferase | CMP-3-deoxy-D-manno-octulosonate + KDO-lipid IV(A) ⇌ CMP + H+ + KDO(2)-lipid IV(A) | cytosol | 2.4.99.13 | 762983.3.peg.1025 | -
Endotoxin Synthesis (lauroyl transferase) | Dodecanoyl-ACP (n-C12:0ACP) + KDO(2)-lipid IV(A) → acyl carrier protein + KDO(2)-lipid IV(A) with laurate | cytosol | 2.3.1.- | 762983.3.peg.205 | -
Endotoxin Synthesis (myristoyl transferase) | KDO(2)-lipid IV(A) with laurate + Myristoyl-ACP (n-C14:0ACP) → acyl carrier protein + KDO(2)-lipid (A) | cytosol | 2.3.1.- | 762983.3.peg.1146 | -
heptosyltransferase I (LPS core synthesis) | ADP-L-glycero-D-manno-heptose + KDO(2)-lipid (A) → ADP + H+ + heptosyl-kdo2-lipidA | cytosol | 2.4.1.- | - | -
heptosyltransferase II (LPS core synthesis) | ADP-L-glycero-D-manno-heptose + heptosyl-kdo2-lipidA → ADP + H+ + heptosyl-heptosyl-kdo2-lipidA | cytosol | 2.4.1.- | 762983.3.peg.1024 or 762983.3.peg.1032 | -
LPS heptose kinase I (LPS core synthesis) | ATP + heptosyl-heptosyl-kdo2-lipidA → ADP + H+ + phospho-heptosyl-heptosyl-kdo2-lipidA | cytosol | 2.7.1.166 | - | -
heptosyltransferase III (LPS core synthesis) | ADP-L-glycero-D-manno-heptose + phospho-heptosyl-heptosyl-kdo2-lipidA → ADP + H+ + heptosyl-phospho-heptosyl-heptosyl-kdo2-lipidA | cytosol | 2.4.1.- | - | -
LPS heptose kinase II (LPS core synthesis) | ATP + heptosyl-phospho-heptosyl-heptosyl-kdo2-lipidA → ADP + H+ + phospho-heptosyl-phospho-heptosyl-heptosyl-kdo2-lipidA | cytosol | 2.7.1.167 | - | -
3-deoxy-D-manno-octulosonic acid transferase III (LPS core biosynthesis) | CMP-3-deoxy-D-manno-octulosonate + phospho-heptosyl-phospho-heptosyl-heptosyl-kdo2-lipidA → CMP + H+ + kdo-phospho-heptosyl-phospho-heptosyl-heptosyl-kdo2-lipidA | cytosol | 2.4.99.12 | - | -
rhamnosyltransferase I (LPS core biosynthesis) | dTDP-L-rhamnose + kdo-phospho-heptosyl-phospho-heptosyl-heptosyl-kdo2-lipidA → dTDP + H+ + inner core oligosaccharide lipid A (E coli) | cytosol | 2.4.1.- | - | -
glucosyltransferase I (LPS core synthesis) | inner core oligosaccharide lipid A (E coli) + UDPglucose → glucosyl-inner core oligosaccharide lipid A + H+ + UDP | cytosol | 2.4.1.- | - | -
galactosyltransferase I (LPS core synthesis) | glucosyl-inner core oligosaccharide lipid A + UDPglucose → galactosyl-glucosyl-inner core oligosaccharide lipid A + H+ + UDP | cytosol | 2.4.1.- | - | -
glucosyltransferase II (LPS core synthesis) | galactosyl-glucosyl-inner core oligosaccharide lipid A + UDPglucose → glucosyl-galactosyl-glucosyl-inner core oligosaccharide lipid A + H+ + UDP | cytosol | 2.4.1.- | - | -
glucosyltransferase III (LPS core synthesis) | glucosyl-galactosyl-glucosyl-inner core oligosaccharide lipid A + UDPglucose → glucosyl-glucosyl-galactosyl-glucosyl-inner core oligosaccharide lipid A + H+ + UDP | cytosol | 2.4.1.- | - | -
heptosyltransferase IV (LPS core synthesis) | ADP-L-glycero-D-manno-heptose + glucosyl-glucosyl-galactosyl-glucosyl-inner core oligosaccharide lipid A → ADP + core oligosaccharide lipid A + H+ | cytosol | 2.4.1.56 | - | -
3-deoxy-D-manno-octulosonic acid transferase | CMP-3-deoxy-D-manno-octulosonate + 2,3,23-Tetrakis(beta-hydroxymyristoyl)-D-glucosaminyl-1,6-beta-D-glucosamine 1,4-bisphosphate → CMP + H+ + KDO-lipid IV(A) | cytosol | 2.4.99.12 | 762983.3.peg.1025 | -
sedoheptulose 7-phosphate isomerase (reversible) | Sedoheptulose 7-phosphate ⇌ D-Glycero-D-manno-heptose 7-phosphate | cytosol | 5.3.1.- | 762983.3.peg.983 | -
D-glycero-D-manno-heptose 7-phosphate kinase | ATP + D-Glycero-D-manno-heptose 7-phosphate → ADP + D-Glycero-D-manno-heptose 1,7-bisphosphate + H+ | cytosol | 2.7.1.167, 2.7.7.70 | 762983.3.peg.1291 | -
D-glycero-D-manno-heptose 1,7-bisphosphate phosphatase | D-Glycero-D-manno-heptose 1,7-bisphosphate + H2O → D-Glycero-D-manno-heptose 1-phosphate + phosphate | cytosol | 3.1.3.82, 3.1.3.83 | 762983.3.peg.1414 | -
D-glycero-D-manno-hepose 1-phosphate adenyltransferase | ATP + D-Glycero-D-manno-heptose 1-phosphate + H+ → ADP-D-glycero-D-manno-heptose + Diphosphate | cytosol | 2.7.1.167, 2.7.7.70 | 762983.3.peg.1291 | -
ADP-D-glycero-D-manno-heptose epimerase | ADP-D-glycero-D-manno-heptose → ADP-L-glycero-D-manno-heptose | cytosol | 5.1.3.20 | 762983.3.peg.1023 | -
dTDP-4-dehydrorhamnose reductase, reversible | dTDP-4-dehydro-6-deoxy-L-mannose(2-) + H+ + NADPH ⇌ dTDP-L-rhamnose + NADP+ | cytosol | 1.1.1.133 | 762983.3.peg.1729 | -
UDP-3-O-acetylglucosamine deacetylase | H2O + UDP-3-O-(3-hydroxytetradecanoyl)-N-acetylglucosamine → Acetate + UDP-3-O-(3-hydroxytetradecanoyl)-D-glucosamine | cytosol | 3.5.1.108 | 762983.3.peg.1427 | -
UDP-3-O-(3-hydroxymyristoyl)glucosamine acyltransferase | (R)-3-Hydroxytetradecanoyl-[acyl-carrier protein] + UDP-3-O-(3-hydroxytetradecanoyl)-D-glucosamine → acyl carrier protein + H+ + UDP-2,3-bis(3-hydroxytetradecanoyl)glucosamine | cytosol | 2.3.1.191 | 762983.3.peg.818 | -
Lipid A disaccaride synthase | 2,3-Bis(3-hydroxytetradecanoyl)-beta-D-glucosaminyl 1-phosphate + UDP-2,3-bis(3-hydroxytetradecanoyl)glucosamine → H+ + Lipid A Disaccharide + UDP | cytosol | 2.4.1.182 | 762983.3.peg.822 or 762983.3.peg.884 | -
Tetraacyldisaccharide 4kinase | ATP + Lipid A Disaccharide → ADP + H+ + 2,3,23-Tetrakis(beta-hydroxymyristoyl)-D-glucosaminyl-1,6-beta-D-glucosamine 1,4-bisphosphate | cytosol | 2.7.1.130 | 762983.3.peg.1743 | -
UDP-sugar hydrolase | H2O + UDP-2,3-bis(3-hydroxytetradecanoyl)glucosamine → 2 H+ + 2,3-Bis(3-hydroxytetradecanoyl)-beta-D-glucosaminyl 1-phosphate + UMP | cytosol | 3.6.1.45 | 762983.3.peg.2034 | -

Genes: 762983.3.peg.1023, 762983.3.peg.1025, 762983.3.peg.205, 762983.3.peg.1146, 762983.3.peg.1291, 762983.3.peg.1414, 762983.3.peg.1024, 762983.3.peg.1032, 762983.3.peg.1742, 762983.3.peg.1517, 762983.3.peg.1141, 762983.3.peg.822, 762983.3.peg.884, 762983.3.peg.983, 762983.3.peg.1729, 762983.3.peg.1743, 762983.3.peg.818, 762983.3.peg.1427, 762983.3.peg.2034

Subsystem: Lipopolysaccharide biosynthesis